One subsystem of Path2Models BMID000000142187, a genome-scale metabolic model of Clavibacter michiganensis subsp. nebraskensis NCPPB 2581: 2 reactions and 1 gene.
The model assigns no subsystems; reactions are grouped by the KEGG pathway of their KEGG reaction, so a group may be only a fragment of its pathway. Arrows are two-way because the pipeline did not curate directions.

1. toluene dioxygenase, EC 1.14.12.11
   4 H(+) + 3 Cl(-) + glyoxylate + NAD(+) <=> H(+) + NADH(2-) + trichloroethene + H2O + dioxygen  (intracellular)
   Genes: CMN_RS08430 [CMN_01709]

2. toluene dioxygenase, EC 1.14.12.11
   5 H(+) + 2 formate + 3 Cl(-) + NAD(+) <=> H(+) + NADH(2-) + trichloroethene + 2 H2O + dioxygen  (intracellular)
   Genes: CMN_RS08430 [CMN_01709]

Subsystem: Chloroalkane and chloroalkene degradation